L-proline biosynthesis in Novosphingobium barchaimii LL02

Class: Amino-acid biosynthesis. Proteins placed by automatic annotation (unreviewed entries).

Sub-pathway: L-glutamate 5-semialdehyde from L-glutamate
Step 1 of 2: glutamate 5-kinase (EC 2.7.2.11). Genes: proB (V474_17825, A0A0J7XTE7)
  L-glutamate + ATP = L-glutamyl 5-phosphate + ADP [RHEA:14877]
Step 2 of 2: glutamate-5-semialdehyde dehydrogenase (EC 1.2.1.41). Genes: proA (V474_25290, A0A0J7XMI4)
  L-glutamate 5-semialdehyde + phosphate + NADP(+) = L-glutamyl 5-phosphate + NADPH + H(+) [RHEA:19541]

Sub-pathway: L-proline from L-glutamate 5-semialdehyde
Step 1 of 1: pyrroline-5-carboxylate reductase (EC 1.5.1.2). Genes: proC (V474_17850, A0A0J7XV17)
  L-proline + NAD(+) = (S)-1-pyrroline-5-carboxylate + NADH + 2 H(+) [RHEA:14105]
  L-proline + NADP(+) = (S)-1-pyrroline-5-carboxylate + NADPH + 2 H(+) [RHEA:14109]
